Organism: Cettia cetti. Proteins placed by automatic annotation (unreviewed entries).

Sub-pathway: 5,6,7,8-tetrahydrofolate from 7,8-dihydrofolate
Step 1 of 1: dihydrofolate reductase (EC 1.5.1.3). Genes: Dhfr (CETCET_R11381, A0A7L3Q5F3)
  (6S)-5,6,7,8-tetrahydrofolate + NADP(+) = 7,8-dihydrofolate + NADPH + H(+) [RHEA:15009]

Pathway: tetrahydrofolate biosynthesis (cofactor biosynthesis) in Cettia cetti.
